# Lysine biosynthesis - Herbinix luporum
KEGG pathway hsd00300
Organism: Herbinix luporum (Prokaryotes > Bacteria > Clostridia > Herbinix)
The steps and any description are KEGG's general ones. This genome's genes are matched to them by orthology.
Class: Metabolism > Amino acid metabolism

Lysine biosynthesis, DAP dehydrogenase pathway, aspartate => lysine (module M00526, complete in this genome):
Step 1: L-Aspartate => 4-Phospho-L-aspartate. ATP + L-Aspartate <=> ADP + 4-Phospho-L-aspartate (R00480, EC 2.7.2.4). Catalysed by aspartate kinase: lysC (SD1D_2180).
Step 2: 4-Phospho-L-aspartate => L-Aspartate 4-semialdehyde. L-Aspartate 4-semialdehyde + Orthophosphate + NADP+ <=> 4-Phospho-L-aspartate + NADPH + H+ (R02291, EC 1.2.1.11). Catalysed by aspartate-semialdehyde dehydrogenase: asd (SD1D_2109).
Step 3: L-Aspartate 4-semialdehyde => (2S,4S)-4-Hydroxy-2,3,4,5-tetrahydrodipicolinate. L-Aspartate 4-semialdehyde + Pyruvate <=> (2S,4S)-4-Hydroxy-2,3,4,5-tetrahydrodipicolinate + H2O (R10147, EC 4.3.3.7). Catalysed by 4-hydroxy-tetrahydrodipicolinate synthase: dapA (SD1D_2010).
Step 4: (2S,4S)-4-Hydroxy-2,3,4,5-tetrahydrodipicolinate => 2,3,4,5-Tetrahydrodipicolinate. 2,3,4,5-Tetrahydrodipicolinate + NAD+ + H2O <=> (2S,4S)-4-Hydroxy-2,3,4,5-tetrahydrodipicolinate + NADH + H+ (R04198, EC 1.17.1.8). Catalysed by 4-hydroxy-tetrahydrodipicolinate reductase: dapB (SD1D_2009). Alternatively: 2,3,4,5-Tetrahydrodipicolinate + NADP+ + H2O <=> (2S,4S)-4-Hydroxy-2,3,4,5-tetrahydrodipicolinate + NADPH + H+ (R04199, EC 1.17.1.8). Catalysed by 4-hydroxy-tetrahydrodipicolinate reductase: dapB.
Step 5: 2,3,4,5-Tetrahydrodipicolinate => L-2-Amino-6-oxoheptanedioate. L-2-Amino-6-oxoheptanedioate <=> 2,3,4,5-Tetrahydrodipicolinate + H2O (R04336). Non-enzymatic.
Step 6: L-2-Amino-6-oxoheptanedioate <=> meso-2,6-Diaminoheptanedioate. meso-2,6-Diaminoheptanedioate + NADP+ + H2O <=> L-2-Amino-6-oxoheptanedioate + Ammonia + NADPH + H+ (R02755, EC 1.4.1.16). Catalysed by diaminopimelate dehydrogenase: ddh (SD1D_0623).
Step 7: meso-2,6-Diaminoheptanedioate => L-Lysine. meso-2,6-Diaminoheptanedioate <=> L-Lysine + CO2 (R00451, EC 4.1.1.20). Catalysed by diaminopimelate decarboxylase: SD1D_2061.

Lysine biosynthesis, succinyl-DAP pathway, aspartate => lysine (module M00016, partly present):
Step 1: L-Aspartate => 4-Phospho-L-aspartate. Reaction R00480 (lysC), as in step 1 of module M00526.
Step 2: 4-Phospho-L-aspartate => L-Aspartate 4-semialdehyde. Reaction R02291 (asd), as in step 2 of module M00526.
Step 3: L-Aspartate 4-semialdehyde => (2S,4S)-4-Hydroxy-2,3,4,5-tetrahydrodipicolinate. Reaction R10147 (dapA), as in step 3 of module M00526.
Step 4: (2S,4S)-4-Hydroxy-2,3,4,5-tetrahydrodipicolinate => 2,3,4,5-Tetrahydrodipicolinate. Reaction R04198 (dapB), as in step 4 of module M00526. Alternatively: Reaction R04199 (dapB), as in step 4 of module M00526.
Step 5: 2,3,4,5-Tetrahydrodipicolinate => N-Succinyl-2-L-amino-6-oxoheptanedioate. Reaction R04365. No gene is listed for this step.
Step 6: N-Succinyl-2-L-amino-6-oxoheptanedioate <=> N-Succinyl-LL-2,6-diaminoheptanedioate. N-Succinyl-LL-2,6-diaminoheptanedioate + 2-Oxoglutarate <=> N-Succinyl-2-L-amino-6-oxoheptanedioate + L-Glutamate (R04475, EC 2.6.1.17). Catalysed by acetylornithine/N-succinyldiaminopimelate aminotransferase: argD (SD1D_0780).
Step 7: N-Succinyl-LL-2,6-diaminoheptanedioate => LL-2,6-Diaminoheptanedioate. Reaction R02734. No gene is listed for this step.
Step 8: LL-2,6-Diaminoheptanedioate <=> meso-2,6-Diaminoheptanedioate (R02735, EC 5.1.1.7). Catalysed by diaminopimelate epimerase: dapF (SD1D_0564).
Step 9: meso-2,6-Diaminoheptanedioate => L-Lysine. Reaction R00451 (SD1D_2061), as in step 7 of module M00526.

Further reactions:
- meso-2,6-Diaminoheptanedioate => UDP-N-acetylmuramoyl-L-alanyl-gamma-D-glutamyl-meso-2,6-diaminopimelate. ATP + UDP-N-acetylmuramoyl-L-alanyl-D-glutamate + meso-2,6-Diaminoheptanedioate <=> ADP + Orthophosphate + UDP-N-acetylmuramoyl-L-alanyl-gamma-D-glutamyl-meso-2,6-diaminopimelate (R02788, EC 6.3.2.13). Catalysed by UDP-N-acetylmuramoyl-L-alanyl-D-glutamate--2,6-diaminopimelate ligase: SD1D_0798.
- UDP-N-acetylmuramoyl-L-alanyl-gamma-D-glutamyl-meso-2,6-diaminopimelate => UDP-N-acetylmuramoyl-L-alanyl-D-glutamyl-6-carboxy-L-lysyl-D-alanyl-D-alanine. ATP + UDP-N-acetylmuramoyl-L-alanyl-gamma-D-glutamyl-meso-2,6-diaminopimelate + D-Alanyl-D-alanine <=> ADP + Orthophosphate + UDP-N-acetylmuramoyl-L-alanyl-D-glutamyl-6-carboxy-L-lysyl-D-alanyl-D-alanine (R04617, EC 6.3.2.10). Catalysed by UDP-N-acetylmuramoyl-tripeptide--D-alanyl-D-alanine ligase: SD1D_0245.
- L-Homoserine <=> L-Aspartate 4-semialdehyde. L-Homoserine + NAD+ <=> L-Aspartate 4-semialdehyde + NADH + H+ (R01773, EC 1.1.1.3). Catalysed by homoserine dehydrogenase: SD1D_2182.
- L-Homoserine <=> L-Aspartate 4-semialdehyde. L-Homoserine + NADP+ <=> L-Aspartate 4-semialdehyde + NADPH + H+ (R01775, EC 1.1.1.3). Catalysed by homoserine dehydrogenase: SD1D_2182.

Modules complete in this genome:
- Lysine biosynthesis, DAP dehydrogenase pathway, aspartate => lysine (M00526)
